Pathway: Pentose phosphate pathway - Halothiobacillus neapolitanus
KEGG pathway hna00030
Organism: Halothiobacillus neapolitanus (Prokaryotes > Bacteria > other Gammaproteobacteria > Halothiobacillus)
Projected from a reference pathway through KEGG orthologs, so not all of it need apply to this organism.
Class: Metabolism > Carbohydrate metabolism

Pentose phosphate pathway (Pentose phosphate cycle) (module M00004, complete in this genome):
1. beta-D-Glucose 6-phosphate => D-Glucono-1,5-lactone 6-phosphate. beta-D-Glucose 6-phosphate + NADP+ <=> D-Glucono-1,5-lactone 6-phosphate + NADPH + H+ (R02736, EC 1.1.1.363, 1.1.1.49). Catalysed by glucose-6-phosphate 1-dehydrogenase: Hneap_0996. Alternatively: beta-D-Glucose 6-phosphate + NAD+ <=> D-Glucono-1,5-lactone 6-phosphate + NADH + H+ (R10907, EC 1.1.1.363). Catalysed by glucose-6-phosphate 1-dehydrogenase: Hneap_0996.
2. D-Glucono-1,5-lactone 6-phosphate => 6-Phospho-D-gluconate. D-Glucono-1,5-lactone 6-phosphate + H2O <=> 6-Phospho-D-gluconate (R02035, EC 3.1.1.31). Catalysed by 6-phosphogluconolactonase: Hneap_1278.
3. 6-Phospho-D-gluconate => D-Ribulose 5-phosphate. 6-Phospho-D-gluconate + NADP+ <=> D-Ribulose 5-phosphate + CO2 + NADPH + H+ (R01528, EC 1.1.1.44). Catalysed by 6-phosphogluconate dehydrogenase: Hneap_0997. Alternatively: 6-Phospho-D-gluconate + NAD+ <=> D-Ribulose 5-phosphate + CO2 + NADH + H+ (R10221, EC 1.1.1.343). Catalysed by 6-phosphogluconate dehydrogenase: Hneap_0997.
4. D-Ribulose 5-phosphate <=> D-Xylulose 5-phosphate (R01529, EC 5.1.3.1). Catalysed by ribulose-phosphate 3-epimerase: Hneap_2112.
5. From the product of step 3: D-Ribulose 5-phosphate <=> D-Ribose 5-phosphate. D-Ribose 5-phosphate <=> D-Ribulose 5-phosphate (R01056, EC 5.3.1.6). Catalysed by ribose 5-phosphate isomerase A: Hneap_0695.
6. D-Ribose 5-phosphate + D-Xylulose 5-phosphate <=> Sedoheptulose 7-phosphate + D-Glyceraldehyde 3-phosphate. Sedoheptulose 7-phosphate + D-Glyceraldehyde 3-phosphate <=> D-Ribose 5-phosphate + D-Xylulose 5-phosphate (R01641, EC 2.2.1.1). Catalysed by transketolase: Hneap_0409.
7. Sedoheptulose 7-phosphate + D-Glyceraldehyde 3-phosphate <=> D-Erythrose 4-phosphate + D-Fructose 6-phosphate (R08575, EC 2.2.1.2). Catalysed by transaldolase: Hneap_0170.
8. D-Erythrose 4-phosphate + D-Xylulose 5-phosphate <=> D-Fructose 6-phosphate + D-Glyceraldehyde 3-phosphate. D-Fructose 6-phosphate + D-Glyceraldehyde 3-phosphate <=> D-Erythrose 4-phosphate + D-Xylulose 5-phosphate (R01067, EC 2.2.1.1). Catalysed by transketolase: Hneap_0409.
9. D-Fructose 6-phosphate <=> alpha-D-Glucose 6-phosphate. alpha-D-Glucose 6-phosphate <=> D-Fructose 6-phosphate (R13199, EC 5.3.1.9). Catalysed by glucose-6-phosphate isomerase: Hneap_0995.
10. alpha-D-Glucose 6-phosphate <=> beta-D-Glucose 6-phosphate (R02739, EC 5.3.1.9). Catalysed by glucose-6-phosphate isomerase: Hneap_0995.

Formaldehyde assimilation, ribulose monophosphate pathway (module M00345, partly present):
1. D-Ribulose 5-phosphate + Formaldehyde <=> D-arabino-Hex-3-ulose 6-phosphate. Reaction R05338. No gene is listed for this step.
2. D-arabino-Hex-3-ulose 6-phosphate <=> D-Fructose 6-phosphate. Reaction R05339. No gene is listed for this step.
3. D-Fructose 6-phosphate => D-Fructose 1,6-bisphosphate. ATP + D-Fructose 6-phosphate <=> ADP + D-Fructose 1,6-bisphosphate (R00756, EC 2.7.1.11). Catalysed by ATP-dependent phosphofructokinase / diphosphate-dependent phosphofructokinase: Hneap_1858.
4. D-Fructose 1,6-bisphosphate <=> D-Glyceraldehyde 3-phosphate. D-Fructose 1,6-bisphosphate <=> Glycerone phosphate + D-Glyceraldehyde 3-phosphate (R01068, EC 4.1.2.13). Catalysed by fructose-bisphosphate aldolase, class II: Hneap_0405.

Further reactions:
D-Ribose 5-phosphate <=> 5-Phospho-alpha-D-ribose 1-diphosphate. ATP + D-Ribose 5-phosphate <=> AMP + 5-Phospho-alpha-D-ribose 1-diphosphate (R01049, EC 2.7.6.1). Catalysed by ribose-phosphate pyrophosphokinase: Hneap_1168.
D-Fructose 6-phosphate <=> D-Fructose 1,6-bisphosphate. Diphosphate + D-Fructose 6-phosphate <=> Orthophosphate + D-Fructose 1,6-bisphosphate (R00764, EC 2.7.1.90). Catalysed by ATP-dependent phosphofructokinase / diphosphate-dependent phosphofructokinase: Hneap_1858.
D-Fructose 1,6-bisphosphate => D-Fructose 6-phosphate. D-Fructose 1,6-bisphosphate + H2O <=> D-Fructose 6-phosphate + Orthophosphate (R00762, EC 3.1.3.11). Catalysed by fructose-1,6-bisphosphatase I: Hneap_1859.
alpha-D-Glucose 6-phosphate <=> beta-D-Fructose 6-phosphate (R02740, EC 5.3.1.9). Catalysed by glucose-6-phosphate isomerase: Hneap_0995.
alpha-D-Ribose 1-phosphate <=> D-Ribose 5-phosphate (R01057, EC 5.4.2.2). Catalysed by phosphoglucomutase: Hneap_1298; phosphomannomutase / phosphoglucomutase: Hneap_0489.

Modules complete in this genome:
Pentose phosphate pathway (Pentose phosphate cycle) (M00004)
PRPP biosynthesis, ribose-5P => PRPP (M00005)
Pentose phosphate pathway, oxidative phase, glucose-6P => ribulose-5P (M00006)
Pentose phosphate pathway, non-oxidative phase, fructose-6P => ribose-5P (M00007)
